A KEGG organism pathway
Organism: Cyanidioschyzon merolae (Eukaryotes > Plants > Red algae > Bangiophyceae)
Projected from a reference pathway through KEGG orthologs, so not all of it need apply to this organism.

Genes
- CYME_CMR433C: probable DEAD/DEAH box RNA helicase [K12811; EC 5.6.2.7]
- CYME_CME073C: ATP-dependent RNA helicase P47 [K12812; EC 5.6.2.7]
- CYME_CME166C: probable pre-mRNA splicing factor ATP-dependent RNA helicase PRP43 [K12818; EC 5.6.2.6]
- CYME_CMG044C: pre-mRNA splicing factor ATP-dependent RNA helicase PRP22 [K12818; EC 5.6.2.6]
- CYME_CMQ385C: probable pre-mRNA splicing factor ATP-dependent RNA helicase PRP16 [K12818; EC 5.6.2.6]
- CYME_CMM048C: pre-mRNA splicing factor ATP-dependent RNA helicase PRP43 [K12820; EC 5.6.2.6]
- CYME_CMF084C: Sm protein D1 [K11087]
- CYME_CMM065C: Sm protein D3 [K11088]
- CYME_CMH215C: Sm protein E [K11097]
- CYME_CMM109C: Sm protein E [K11097]
- CYME_CMQ416C: similar to Sm protein E [K11097]
- CYME_CMQ171C: Sm protein F [K11098]
- CYME_CMO342C: similar to Sm protein G [K11099]
- CYME_CMR479C: p68 RNA helicase [K12823; EC 5.6.2.7]
- CYME_CMH102C: similar to splicing factor 3a, subunit 2 [K12826]
- CYME_CMN095C: similar to splicing factor 3a subunit 2, partial [K12826]
- CYME_CMQ406C: similar to splicing factor 3a, subunit 3 [K12827]
- CYME_CMB002C: probable splicing factor 3b subunit 1 [K12828]
- CYME_CMT357C: similar to splicing factor 3b subunit 2, 145kD [K12829]
- CYME_CML103C: similar to splicing factor 3b subunit 3 [K12830]
- CYME_CMS014C: hypothetical protein [K12834]
- CYME_CMB130C: snRNP core Sm-like protein SmX5 [K12621]
- CYME_CMT262C: U6 snRNA-associated Sm-like protein LSm3 [K12622]
- CYME_CMG061C: similar to U6 snRNA-associated Sm-like protein [K12623]
- CYME_CMT545C: similar to U6 snRNA-associated Sm-like protein [K12623]
- CYME_CMP159C: U6 snRNA-associated Sm-like protein LSm5 [K12624]
- CYME_CMP138C: U6 snRNA-associated Sm-like protein LSm6 [K12625]
- CYME_CMT170C: hypothetical protein [K12843]
- CYME_CMS485C: hypothetical protein [K12844]
- CYME_CMP335C: box C/D snoRNP and U4 snRNP component Snu13p [K12845]
- CYME_CMJ144C: hypothetical protein [K12849]
- CYME_CMK208C: similar to U5 snRNP-specific protein [K12852]
- CYME_CMH168C: pre-mRNA splicing factor PRP8 [K12856]
- CYME_CMN033C: thioredoxin-like U5 snRNP compornent dim1 [K12859]
- CYME_CMS018C: thioredoxin-like U5 snRNP compornent dim1 [K12859]
- CYME_CMR098C: cell division control protein 5 [K12860]
- CYME_CMR305C: similar to pleiotropic regulator 1 [K12862]
- CYME_CMP145C: heat shock protein Hsp70, cytosolic [K03283]
- CYME_CMG014C: similar to G10 protein [K12873]
- CYME_CMH135C: unknown transcriptional coactivator [K12881]
- CYME_CMJ189C: probable mRNA cap binding protein 80 [K12882]
- similar to nuclear cap-binding protein (CYME_CMQ282C): CBP20 [K12883]
- CYME_CML202C: similar to SR family splicing factor SC35 [K12891]
- CYME_CMO009C: similar to splicing factor RSp31 [K12893]

The pathway described above: Spliceosome - Cyanidioschyzon merolae
KEGG pathway cme03040
Class: Genetic Information Processing > Transcription
